Tetrahydrofolate interconversion in Tetracentron sinense

Class: One-carbon metabolism. Proteins placed by automatic annotation (unreviewed entries).

Member: glycine hydroxymethyltransferase (EC 2.1.2.1). Genes: HHK36_030341 (A0A834YAY4), HHK36_025464 (A0A834YGV6), HHK36_027136 (A0A834YH23), HHK36_013098 (A0A834ZA70), HHK36_009643 (A0A834ZB99), HHK36_008214 (A0A834ZER3), HHK36_014269 (A0A835DF93), HHK36_009070 (A0A835DI05), HHK36_006043 (A0A835DNQ9)
  (6R)-5,10-methylene-5,6,7,8-tetrahydrofolate + glycine + H2O = (6S)-5,6,7,8-tetrahydrofolate + L-serine [RHEA:15481]
Member: methylenetetrahydrofolate reductase (NADH) (EC 1.5.1.54); methylenetetrahydrofolate reductase [NAD(P)H] (EC 1.5.1.20). Genes: HHK36_013402 (A0A834ZAM1)
  (6S)-5-methyl-5,6,7,8-tetrahydrofolate + NAD(+) = (6R)-5,10-methylene-5,6,7,8-tetrahydrofolate + NADH + H(+) [RHEA:19821]
Other members. Genes: HHK36_017652 (A0A834YYA8)
